Organism: Chara braunii
Source: MapMan bin assignment (PLAZA 5.0)

Genes assigned to this bin (1):
- CBR_g18722

MapMan bin: DNA damage response > homologous recombination repair (HR) > repair factor (MDC1)
Identifier: 14.3.5
Parent bin: DNA damage response > homologous recombination repair (HR)
